A KEGG organism pathway
Organism: Ursus americanus (American black bear) (Eukaryotes > Animals > Mammals > Carnivora)
Genes are placed on KEGG's reference pathway by orthology. The organism may not use every step.

Interactions and regulation (reference wiring, genes placed by orthology)
SP1 binds ZBTB17.
CEBPA induces expression of PER2.
LYL1 binds TCF3.
SPI1 induces expression of CD14, ITGAM and FCGR1A.
RXRA/RXRB/RXRG binds PPARG.
SIN3A binds NCOR1.
NFKBIZ binds NFKB1/RELA.

Genes
HPGD (123793573): 15-hydroxyprostaglandin dehydrogenase [NAD(+)] isoform X1 [K00069; EC 1.1.1.141]
FUT8 (123800648): alpha-(1,6)-fucosyltransferase isoform X1 [K00717; EC 2.4.1.68]
123794053: neutrophil elastase-like [K01327; EC 3.4.21.37]
PLAT (123780311): tissue-type plasminogen activator [K01343; EC 3.4.21.68]
PLAU (123783022): urokinase-type plasminogen activator [K01348; EC 3.4.21.73]
123795665: granzyme B-like [K01353; EC 3.4.21.79]
123795689: LOW QUALITY PROTEIN: mast cell protease 1A-like [K01353; EC 3.4.21.79]
LOC123792353 (123792353): stromelysin-1-like [K01394; EC 3.4.24.17]
LOC123792355 (123792355): stromelysin-1 [K01394; EC 3.4.24.17]
MMP9 (123797065): matrix metalloproteinase-9 [K01403; EC 3.4.24.35]
WNT16 (123789562): protein Wnt-16 [K01558]
BAX (123776228): apoptosis regulator BAX isoform X1 [K02159]
BCL2A1 (123802457): bcl-2-related protein A1 [K02162]
CDK9 (123775731): cyclin-dependent kinase 9 [K02211; EC 2.7.11.22, 2.7.11.23]
NFKB1 (123788912): nuclear factor NF-kappa-B p105 subunit isoform X1 [K02580]
NGFR (123802878): tumor necrosis factor receptor superfamily member 16 [K02583]
PER2 (123790014): period circadian protein homolog 2 [K02633]
CD40 (123797062): tumor necrosis factor receptor superfamily member 5 isoform X1 [K03160]
TRAF1 (123788020): TNF receptor-associated factor 1 [K03172]
NTRK1 (123783398): high affinity nerve growth factor receptor isoform X1 [K03176; EC 2.7.10.1]
ETV7 (123779569): ETS translocation variant 6/7 [K03211]
ETV6 (123781789): ETS translocation variant 6/7 [K03211]
POLK (123800189): DNA polymerase kappa isoform X1 [K03511; EC 2.7.7.7]
PDGFA (123802515): platelet-derived growth factor subunit A isoform X1 [K04359]
ELK4 (123785675): ETS domain-containing protein Elk-4 [K04376]
MYC (123801908): myc proto-oncogene protein [K04377]
IL1R2 (123776050): interleukin-1 receptor type 2 isoform X1 [K04387]
TGFBR2 (123777686): TGF-beta receptor type-2 [K04388; EC 2.7.11.30]
CD14 (123790266): monocyte differentiation antigen CD14 isoform X1 [K04391]
GADD45G (123776460): growth arrest and DNA damage-inducible protein GADD45 gamma [K04402]
GADD45B (123793985): growth arrest and DNA damage-inducible protein GADD45 beta [K04402]
GADD45A (123795328): growth arrest and DNA damage-inducible protein GADD45 alpha [K04402]
TP53 (123792132): cellular tumor antigen p53 [K04451]
DDIT3 (123787214): DNA damage-inducible transcript 3 protein [K04452]
MAX (123800635): protein max isoform X1 [K04453]
MEF2C (123791493): myocyte-specific enhancer factor 2C isoform X1 [K04454]
BCL2L1 (123798690): bcl-2-like protein 1 [K04570]
NCOR1 (123779776): nuclear receptor corepressor 1 isoform X1 [K04650]
SMAD1 (123793242): mothers against decapentaplegic homolog 1 [K04676]
SP1 (123794698): transcription factor Sp1 [K04684]
ATM (123792533): serine-protein kinase ATM isoform X1 [K04728; EC 2.7.11.1]
RELA (123778302): transcription factor p65 [K04735]
IL3 (123790541): interleukin 3 [K04736]
IL2RB (123780861): LOW QUALITY PROTEIN: interleukin-2 receptor subunit beta [K05069]
IGF1R (123790797): insulin-like growth factor 1 receptor isoform X1 [K05087; EC 2.7.10.1]
CSF1R (123803628): macrophage colony-stimulating factor 1 receptor [K05090; EC 2.7.10.1]
FLT3 (123791950): receptor-type tyrosine-protein kinase FLT3 isoform X1 [K05092; EC 2.7.10.1]
FLT1 (123791948): vascular endothelial growth factor receptor 1 [K05096; EC 2.7.10.1]
MET (123789034): hepatocyte growth factor receptor isoform X1 [K05099; EC 2.7.10.1]
GRIA3 (123797198): LOW QUALITY PROTEIN: glutamate receptor 3 [K05199]
IL6 (123788681): interleukin-6 [K05405]
CD86 (123802090): T-lymphocyte activation antigen CD86 isoform X1 [K05413]
CSF2 (123790540): granulocyte-macrophage colony-stimulating factor [K05427]
IGF1 (123780774): insulin-like growth factor I isoform X1 [K05459]
PTK2 (123779697): focal adhesion kinase 1 isoform X1 [K05725; EC 2.7.10.2]
PTCRA (123797267): pre T-cell antigen receptor alpha [K06056]
HDAC1 (123782225): histone deacetylase 1 isoform X1 [K06067; EC 3.5.1.98]
HDAC2 (123792970): histone deacetylase 2 [K06067; EC 3.5.1.98]
ITGAM (123784682): integrin alpha-M isoform X1 [K06461]
FCGR1A (123779199): high affinity immunoglobulin gamma Fc receptor I isoform X1 [K06498]
PROM1 (123775815): prominin-1 isoform X1 [K06532]
TSPAN7 (123788321): tetraspanin-7 [K06571]
ITGB7 (123794706): integrin beta-7 [K06590]
CDKN2C (123793712): cyclin-dependent kinase 4 inhibitor C [K06622]
CDKN1B (123781751): cyclin-dependent kinase inhibitor 1B [K06624]
CDKN1A (123779575): cyclin-dependent kinase inhibitor 1 [K06625]
CCNA1 (123791767): cyclin-A1 [K06627]
CCNA2 (123793313): cyclin-A2 [K06627]
MDM2 (123787146): E3 ubiquitin-protein ligase Mdm2 isoform X1 [K06643; EC 2.3.2.27]
FOXO1 (123791891): LOW QUALITY PROTEIN: forkhead box protein O1 [K07201]
HHEX (123800360): homeobox protein HEX [K08024]
RUNX1 (123784224): runt-related transcription factor 1 isoform X1 [K08367]
RXRA (123775752): retinoic acid receptor RXR-alpha isoform X1 [K08524]
RXRB (123790933): retinoic acid receptor RXR-beta isoform X1 [K08525]
RXRG (123800144): retinoic acid receptor RXR-gamma isoform X1 [K08526]
RARA (123781944): retinoic acid receptor alpha isoform X1 [K08527]
PPARG (123801980): peroxisome proliferator-activated receptor gamma isoform X1 [K08530]
NR4A3 (123781270): nuclear receptor subfamily 4 group A member 3 [K08559]
CDK14 (123789305): cyclin-dependent kinase 14 isoform X1 [K08821; EC 2.7.11.22]
BMP2K (123789484): BMP-2-inducible protein kinase [K08854; EC 2.7.11.1]
MAF (123791424): transcription factor Maf [K09035]
ATF1 (123794749): cyclic AMP-dependent transcription factor ATF-1 isoform X1 [K09053]
CEBPA (123791396): CCAAT/enhancer-binding protein alpha [K09055]
TCF3 (123794009): transcription factor E2-alpha isoform X1 [K09063]
TFE3 (123797175): LOW QUALITY PROTEIN: transcription factor E3 [K09105]
MYCN (123798622): N-myc proto-oncogene protein [K09109]
KMT2A (123792623): histone-lysine N-methyltransferase 2A isoform X1 [K09186; EC 2.1.1.354]
WT1 (123799448): Wilms tumor protein 1 [K09234]
REL (123785956): proto-oncogene c-Rel isoform X1 [K09254]
RUNX2 (123795112): runt-related transcription factor 2 [K09278]
HMGA2 (123787163): high mobility group protein HMGI-C [K09283]
PAX8 (123799735): paired box protein Pax-8 isoform X1 [K09293]
ZEB1 (123784883): zinc finger homeobox protein 1 [K09299]
TLX1 (123795835): T-cell leukemia homeobox protein 1 [K09340]
PBX1 (123800145): pre-B-cell leukemia transcription factor 1 [K09355]
PAX3 (123778113): paired box protein 3/7 [K09381]
PAX7 (123782242): paired box protein 3/7 [K09381]
PAX5 (123781185): paired box protein 5 [K09383]
ETV1 (123789218): ets translocation variant 1 [K09431]
ERG (123802631): transcriptional regulator ERG [K09435]
FLI1 (123783194): friend leukemia integration 1 transcription factor [K09436]
FEV (123779478): ETS oncogene family protein FEV [K09437]
SPI1 (123785023): transcription factor PU.1 isoform X1 [K09438]
MITF (123799137): microphthalmia-associated transcription factor isoform X1 [K09455]
TMPRSS2 (123802639): transmembrane protease serine 2 [K09633; EC 3.4.21.122]
CXCL8 (123789115): interleukin-8 [K10030]
CEBPB (123775943): CCAAT/enhancer-binding protein beta [K10048]
CEBPE (123795678): CCAAT/enhancer binding protein (C/EBP), epsilon [K10051]
RUNX1T1 (123797890): protein CBFA2T1 isoform X1 [K10053]
PML (123790696): protein PML isoform X1 [K10054; EC 2.3.2.-]
ZBTB16 (123792584): LOW QUALITY PROTEIN: zinc finger and BTB domain-containing protein 16 [K10055]
JUP (123781852): junction plakoglobin [K10056]
IGFBP3 (123789482): insulin-like growth factor-binding protein 3 [K10138]
DDB2 (123785020): DNA damage-binding protein 2 isoform X1 [K10140]
CCND2 (123781570): G1/S-specific cyclin-D2 [K10151]
ZBTB17 (123777799): zinc finger and BTB domain-containing protein 17 isoform X1 [K10500]
MPO (123777005): myeloperoxidase [K10789; EC 1.11.2.2]
123779223: histone H3 [K11253]
123779227: histone H3-like centromeric protein CSE4 [K11253]
123789706: histone H3.3C-like [K11253]
H3-3A (123791793): histone H3.3A isoform X1 [K11253]
123794147: histone H3.1-like [K11253]
123794175: histone H3.1 [K11253]
123794199: histone H3.1 [K11253]
123794212: uncharacterized protein LOC123794212 [K11253]
123794213: histone H3.1 [K11253]
123794215: histone H3.1 [K11253]
123794236: uncharacterized protein LOC123794236 [K11253]
H3-4 (123796493): histone H3.1 [K11253]
H3-3B (123803075): histone H3.3A [K11253]
SUPT3H (123795138): transcription initiation protein SPT3 homolog isoform X1 [K11313]
NSD2 (123777858): LOW QUALITY PROTEIN: histone-lysine N-methyltransferase NSD2 [K11424; EC 2.1.1.357]
DOT1L (123793993): LOW QUALITY PROTEIN: histone-lysine N-methyltransferase, H3 lysine-79 specific [K11427; EC 2.1.1.360]
KDM6A (123802284): lysine-specific demethylase 6A isoform X1 [K11447; EC 1.14.11.68]
LOC123803731 (123803731): lysine-specific demethylase 6A-like [K11447; EC 1.14.11.68]
JMJD1C (123782951): probable JmjC domain-containing histone demethylation protein 2C isoform X1 [K11449; EC 1.14.11.-]
BMI1 (123785461): polycomb complex protein BMI-1 [K11459]
SIN3A (123790664): paired amphipathic helix protein Sin3a [K11644]
DDX5 (123803237): probable ATP-dependent RNA helicase DDX5 [K12823; EC 5.6.2.7]
FUS (123784679): RNA-binding protein FUS [K13098]
PRCC (123783424): proline-rich protein PRCC [K13105]
EWSR1 (123788142): RNA-binding protein EWS isoform X1 [K13209]
123789148: LOW QUALITY PROTEIN: RNA-binding protein EWS-like [K13209]
BAK1 (123790912): bcl-2 homologous antagonist/killer [K14021]
NFKBIZ (123784095): NF-kappa-B inhibitor zeta [K14242]
TAF15 (123776875): TATA-binding protein-associated factor 2N [K14651]
MEN1 (123778292): menin isoform X1 [K14970]
AFF1 (123788194): AF4/FMR2 family member 1 [K15184]
MLLT1 (123778995): protein ENL isoform X1 [K15187]
MLLT3 (123781080): protein AF-9 isoform X1 [K15187]
CCNT2 (123782744): cyclin T [K15188]
CCNT1 (123794796): cyclin T [K15188]
SLC45A3 (123785674): solute carrier family 45 member 3 [K15379]
ARNT2 (123802436): aryl hydrocarbon receptor nuclear translocator 2 isoform X1 [K15589]
ETV4 (123803214): ets translocation variant 4 [K15592]
ETV5 (123778941): ets translocation variant 5 [K15593]
LYL1 (123777699): protein lyl-1 [K15604]
KLF3 (123804273): krueppel-like factor 3 [K15605]
TLX3 (123788635): T-cell leukemia homeobox protein 3 [K15607]
PBX3 (123787967): pre-B-cell leukemia transcription factor 3 [K15610]
LMO2 (123799435): rhombotin-2 [K15612]
MEIS1 (123786002): homeobox protein Meis1 [K15613]
SIX1 (123800702): homeobox protein SIX1 [K15614]
SIX4 (123800675): homeobox protein SIX4 [K15615]
EYA1 (123800475): eyes absent homolog 1 isoform X1 [K15616; EC 3.1.3.48]
LDB1 (123795896): LIM domain-binding protein 1 [K15617]
BCL6 (123801290): B-cell lymphoma 6 protein [K15618]
SPINT1 (123775521): Kunitz-type protease inhibitor 1 [K15619]
BAIAP3 (123783736): BAI1-associated protein 3 [K15621]
MLF1 (123801645): myeloid leukemia factor 1 [K15622]
SS18 (123781982): protein SSXT isoform X1 [K15623]
SS18L1 (123790705): calcium-responsive transactivator isoform X1 [K15623]
123787939: protein SSX [K15624]
NUPR1 (123784595): nuclear protein 1 [K15626]
ASPSCR1 (123777959): tether containing UBX domain for GLUT4 [K15627]
123792498: baculoviral IAP repeat-containing protein 2/3 [K16060]
BIRC2 (123792499): baculoviral IAP repeat-containing protein 2 [K16060]
HOXA10 (123789135): homrobox protein Hox-A10 [K17443]
ID2 (123778562): DNA-binding protein inhibitor ID-2 [K17693]
DUSP6 (123780582): dual specificity protein phosphatase 6 [K21946; EC 3.1.3.16, 3.1.3.48]
HOXA9 (123789136): homeobox protein Hox-A9 [K21950]
HOXA11 (123789133): homeobox protein Hox-A11 [K21951]
BCL11B (123778184): B-cell lymphoma/leukemia 11B [K22046]

This pathway is Transcriptional misregulation in cancer - Ursus americanus (American black bear).
KEGG pathway uar05202
Class: Human Diseases > Cancer: overview
